Nitrogen metabolism in Capronia epimyces CBS 606.96

Class: Energy metabolism. Proteins placed by automatic annotation (unreviewed entries).

Member: glutamate synthase (NADH) (EC 1.4.1.14). Genes: A1O3_00553 (W9YHI4)
  2 L-glutamate + NAD(+) = L-glutamine + 2-oxoglutarate + NADH + H(+) [RHEA:13753]
